# One carbon pool by folate - Corynebacterium durum
KEGG pathway cdur00670
Organism: Corynebacterium durum (Prokaryotes > Bacteria > Actinomycetota > Corynebacterium)
Genes are placed on KEGG's reference pathway by orthology. The organism may not use every step.
Class: Metabolism > Metabolism of cofactors and vitamins

Betaine biosynthesis, choline => betaine (module M00555, complete in this genome):
1) Choline => Betaine aldehyde. Choline + Acceptor <=> Betaine aldehyde + Reduced acceptor (R01025, EC 1.1.99.1). Catalysed by choline dehydrogenase: betA (CDUR_01955).
2) Betaine aldehyde => Betaine. Betaine aldehyde + NAD+ + H2O <=> Betaine + NADH + 2 H+ (R02565, EC 1.2.1.8). Catalysed by betaine-aldehyde dehydrogenase: gbsA (CDUR_01945). Alternatively: Betaine aldehyde + NADP+ + H2O <=> Betaine + NADPH + 2 H+ (R02566, EC 1.2.1.8). Catalysed by betaine-aldehyde dehydrogenase: gbsA.

C1-unit interconversion, prokaryotes (module M00140, partly present):
1) Tetrahydrofolate <=> 5,10-Methylenetetrahydrofolate. 5,10-Methylenetetrahydrofolate + Glycine + H2O <=> Tetrahydrofolate + L-Serine (R00945, EC 2.1.2.1). Catalysed by glycine hydroxymethyltransferase: glyA1 (CDUR_04470).
2) 5,10-Methylenetetrahydrofolate <=> 5,10-Methenyltetrahydrofolate. 5,10-Methylenetetrahydrofolate + NADP+ <=> 5,10-Methenyltetrahydrofolate + NADPH (R01220, EC 1.5.1.5). Catalysed by methylenetetrahydrofolate dehydrogenase (NADP+) / methenyltetrahydrofolate cyclohydrolase: folD (CDUR_02545).
3) 5,10-Methenyltetrahydrofolate <=> 10-Formyltetrahydrofolate. 5,10-Methenyltetrahydrofolate + H2O <=> 10-Formyltetrahydrofolate + H+ (R01655, EC 3.5.4.9). Catalysed by methylenetetrahydrofolate dehydrogenase (NADP+) / methenyltetrahydrofolate cyclohydrolase: folD.
4) 10-Formyltetrahydrofolate <=> Tetrahydrofolate. Reaction R00943. No gene is listed for this step.

Methionine degradation (module M00035, partly present):
1) L-Methionine => S-Adenosyl-L-methionine. Orthophosphate + Diphosphate + S-Adenosyl-L-methionine <=> ATP + L-Methionine + H2O (R00177, EC 2.5.1.6). Catalysed by S-adenosylmethionine synthetase: metK (CDUR_07105).
2) S-Adenosyl-L-methionine => S-Adenosyl-L-homocysteine. S-Adenosyl-L-methionine + DNA cytosine <=> S-Adenosyl-L-homocysteine + 5-Methylcytosine in DNA (R04858, EC 2.1.1.37). Catalysed by DNA (cytosine-5)-methyltransferase 1: aplIM (CDUR_00435), hhaIM (CDUR_03460).
3) S-Adenosyl-L-homocysteine => L-Homocysteine. S-Adenosyl-L-homocysteine + H2O <=> Adenosine + L-Homocysteine (R00192, EC 3.13.2.1). Catalysed by adenosylhomocysteinase: ahcY (CDUR_03040).
4) L-Serine + L-Homocysteine => L-Cystathionine. Reaction R01290. No gene is listed for this step.

Further reactions:
* 5-Methyltetrahydrofolate <=> Tetrahydrofolate. 5-Methyltetrahydrofolate + L-Homocysteine <=> Tetrahydrofolate + L-Methionine (R00946, EC 2.1.1.13). Catalysed by 5-methyltetrahydrofolate--homocysteine methyltransferase: metH (CDUR_06605).
* 5,10-Methylenetetrahydrofolate <=> Dihydrofolate. dUMP + 5,10-Methylenetetrahydrofolate <=> Dihydrofolate + dTMP (R02101, EC 2.1.1.45). Catalysed by thymidylate synthase: thyA (CDUR_03850).
* Dihydrofolate <=> Tetrahydrofolate. Tetrahydrofolate + NAD+ <=> Dihydrofolate + NADH + H+ (R00936, EC 1.5.1.3). Catalysed by dihydrofolate reductase: folA (CDUR_03845).
* Dihydrofolate <=> Tetrahydrofolate. Tetrahydrofolate + NADP+ <=> Dihydrofolate + NADPH + H+ (R00939, EC 1.5.1.3). Catalysed by dihydrofolate reductase: folA.
* 5,10-Methylenetetrahydrofolate <=> Tetrahydrofolate. 5,10-Methylenetetrahydrofolate + dUMP + NADPH + H+ <=> Tetrahydrofolate + dTMP + NADP+ (R06613, EC 2.1.1.148). Catalysed by thymidylate synthase (FAD): thyX (CDUR_07865).
* 5,10-Methylenetetrahydrofolate => 5-Methyltetrahydrofolate. 5-Methyltetrahydrofolate + NAD+ <=> 5,10-Methylenetetrahydrofolate + NADH + H+ (R07168, EC 1.5.1.54). Catalysed by methylenetetrahydrofolate reductase (NADH): metF (CDUR_09115).
* Folinic acid => 5,10-Methenyltetrahydrofolate. ATP + Folinic acid + H+ <=> ADP + Orthophosphate + 5,10-Methenyltetrahydrofolate (R02301, EC 6.3.3.2). Catalysed by 5-formyltetrahydrofolate cyclo-ligase: CDUR_04040.
* 5,10-Methenyltetrahydrofolate => Tetrahydrofolate. 5'-Phosphoribosylglycinamide + 5,10-Methenyltetrahydrofolate + H2O <=> 5'-Phosphoribosyl-N-formylglycinamide + Tetrahydrofolate (R04326, EC 2.1.2.2). Catalysed by phosphoribosylglycinamide formyltransferase 1: purN (CDUR_03920).
* 10-Formyltetrahydrofolate => Tetrahydrofolate. 10-Formyltetrahydrofolate + H2O <=> Formate + Tetrahydrofolate (R00944, EC 3.5.1.10). Catalysed by formyltetrahydrofolate deformylase: purU (CDUR_01415).
* 10-Formyltetrahydrofolate <=> Tetrahydrofolate. 10-Formyltetrahydrofolate + 5'-Phosphoribosylglycinamide <=> Tetrahydrofolate + 5'-Phosphoribosyl-N-formylglycinamide (R04325, EC 2.1.2.2). Catalysed by phosphoribosylglycinamide formyltransferase 1: purN.
* 10-Formyltetrahydrofolate <=> Tetrahydrofolate. 10-Formyltetrahydrofolate + 1-(5'-Phosphoribosyl)-5-amino-4-imidazolecarboxamide <=> Tetrahydrofolate + 1-(5'-Phosphoribosyl)-5-formamido-4-imidazolecarboxamide (R04560, EC 2.1.2.3). Catalysed by phosphoribosylaminoimidazolecarboxamide formyltransferase / IMP cyclohydrolase: purH (CDUR_03925).
* Folate => Tetrahydrofolate. Tetrahydrofolate + 2 NAD+ <=> Folate + 2 NADH + 2 H+ (R00937, EC 1.5.1.3). Catalysed by dihydrofolate reductase: folA.
* Folate => Tetrahydrofolate. Tetrahydrofolate + 2 NADP+ <=> Folate + 2 NADPH + 2 H+ (R00940, EC 1.5.1.3). Catalysed by dihydrofolate reductase: folA.
* Folate <=> Dihydrofolate. Dihydrofolate + NAD+ <=> Folate + NADH + H+ (R02235, EC 1.5.1.3). Catalysed by dihydrofolate reductase: folA.
* Folate <=> Dihydrofolate. Dihydrofolate + NADP+ <=> Folate + NADPH + H+ (R02236, EC 1.5.1.3). Catalysed by dihydrofolate reductase: folA.

Other genes on the map:
* lpd (CDUR_01340): Dihydrolipoyl dehydrogenase [K00382; EC 1.8.1.4]

Modules complete in this genome:
* Betaine biosynthesis, choline => betaine (M00555)
